Organism: Marinobacterium mangrovicola. Proteins placed by automatic annotation (unreviewed entries).

Sub-pathway: UDP-N-acetyl-alpha-D-glucosamine from N-acetyl-alpha-D-glucosamine 1-phosphate
Step 1 of 1: UDP-N-acetylglucosamine diphosphorylase (EC 2.7.7.23); glucosamine-1-phosphate N-acetyltransferase (EC 2.3.1.157). Genes: glmU (CLV83_3933, A0A4R1GD34)
  N-acetyl-alpha-D-glucosamine 1-phosphate + UTP + H(+) = UDP-N-acetyl-alpha-D-glucosamine + diphosphate [RHEA:13509]
  alpha-D-glucosamine 1-phosphate + acetyl-CoA = N-acetyl-alpha-D-glucosamine 1-phosphate + CoA + H(+) [RHEA:13725]

Pathway: UDP-N-acetyl-alpha-D-glucosamine biosynthesis (nucleotide-sugar biosynthesis) in Marinobacterium mangrovicola.
